L-methionine biosynthesis via de novo pathway in Pseudoduganella armeniaca

Class: Amino-acid biosynthesis. Proteins placed by automatic annotation (unreviewed entries).

Sub-pathway: L-homoserine from L-aspartate
Step 1 of 3: aspartate kinase (EC 2.7.2.4). Genes: C9I28_12440 (A0A2R4C9V9)
  L-aspartate + ATP = 4-phospho-L-aspartate + ADP [RHEA:23776]
Step 2 of 3: aspartate-semialdehyde dehydrogenase (EC 1.2.1.11). Genes: asd (C9I28_21850, A0A2R4CEC9)
  L-aspartate 4-semialdehyde + phosphate + NADP(+) = 4-phospho-L-aspartate + NADPH + H(+) [RHEA:24284]

Sub-pathway: L-methionine from L-homocysteine (MetE route)
Step 1 of 1: 5-methyltetrahydropteroyltriglutamate--homocysteine S-methyltransferase (EC 2.1.1.14). Genes: metE (C9I28_02530, A0A2R4C540)
  5-methyltetrahydropteroyltri-L-glutamate + L-homocysteine = tetrahydropteroyltri-L-glutamate + L-methionine [RHEA:21196]

Sub-pathway: L-methionine from L-homocysteine (MetH route)
Step 1 of 1: methionine synthase (EC 2.1.1.13). Genes: C9I28_06410 (A0A2R4C746)
  (6S)-5-methyl-5,6,7,8-tetrahydrofolate + L-homocysteine = (6S)-5,6,7,8-tetrahydrofolate + L-methionine [RHEA:11172]

Sub-pathway: O-succinyl-L-homoserine from L-homoserine
Step 1 of 1: homoserine O-succinyltransferase (EC 2.3.1.46). Genes: metXS (C9I28_06210, A0A2R4C6V6)
  L-homoserine + succinyl-CoA = O-succinyl-L-homoserine + CoA [RHEA:22008]

Not placed at a step:
Other members. Genes: C9I28_21635 (A0A2R4CE87)
